Organism: Aquilegia oxysepala
Source: MapMan bin assignment (PLAZA 5.0)

Plastidial SUF system (16):
Aqoxy1G02185, Aqoxy2G00665, Aqoxy5G03714, Aqoxy2G00719, Aqoxy6G00238, Aqoxy6G00443, Aqoxy2G00667, Aqoxy7G02984, Aqoxy3G01574, Aqoxy2G02641, Aqoxy6G00125, Aqoxy7G01822, Aqoxy3G00478, Aqoxy7G00765, Aqoxy3G01252, Aqoxy3G02632

Mitochondrial ISC system (22):
Aqoxy1G00313, Aqoxy3G02826, Aqoxy2G01205, Aqoxy5G00233, Aqoxy5G00305, Aqoxy3G03572, Aqoxy7G03432, Aqoxy2G01234, Aqoxy5G00457, Aqoxy3G00701, Aqoxy6G02400, Aqoxy5G01302, Aqoxy5G01120, Aqoxy6G02716, Aqoxy1G03742, Aqoxy2G00707, Aqoxy3G02912, Aqoxy3G02403, Aqoxy4G02256, Aqoxy7G00078, Aqoxy6G00638, Aqoxy1G01947

Cytosolic CIA system (9):
Aqoxy2G01203, Aqoxy5G03428, Aqoxy3G01046, Aqoxy3G03945, Aqoxy6G00237, Aqoxy7G01406, Aqoxy6G01106, Aqoxy2G02906, Aqoxy2G02255

Plastid-to-cytosol transfer (1):
Aqoxy7G00560

MapMan bin: Coenzyme metabolism > iron-sulfur cluster assembly machinery
Identifier: 7.11
Parent bin: Coenzyme metabolism
Child terms with annotated genes: Coenzyme metabolism > iron-sulfur cluster assembly machinery > plastidial SUF system (16); Coenzyme metabolism > iron-sulfur cluster assembly machinery > mitochondrial ISC system (22); Coenzyme metabolism > iron-sulfur cluster assembly machinery > cytosolic CIA system (9); Coenzyme metabolism > iron-sulfur cluster assembly machinery > plastid-to-cytosol iron-sulfur cluster transfer (1)
